Transport in Mycoplasma pirum ATCC 25960
Subsystem of EMBL GEMs Mycoplasma pirum ATCC 25960, a genome-scale metabolic model of Mycoplasma pirum ATCC 25960. It holds 48 reactions and 13 genes.
The model file names no subsystems; reactions are grouped by the subsystem or pathway that their identifiers have in BiGG, VMH, KEGG or MetaCyc, so a group may be only a fragment of its pathway.

reaction | equation | compartment | EC | gene rule | PMID
3  AMP transport inout via proton symport | 3'-AMP [extracellular space] + H+ [extracellular space] <-> H+ [cytosol] + 3'-AMP [cytosol] | several | - | - | -
L arabinitol transport via passive diffusion | L Arabinitol [extracellular space] <-> L Arabinitol [cytosol] | several | - | - | -
4 aminobenzoate extracellular to cytosol | 4-Aminobenzoate [extracellular space] <-> 4-Aminobenzoate [cytosol] | several | - | - | -
L-arabinose transport via proton symport | L-Arabinose [extracellular space] + H+ [extracellular space] <-> L-Arabinose [cytosol] + H+ [cytosol] | several | - | - | -
L asparagine reversible transport via proton symport | L-Asparagine [extracellular space] + H+ [extracellular space] <-> L-Asparagine [cytosol] + H+ [cytosol] | several | - | - | -
Calcium efflux  via ABC system | ATP [cytosol] + Calcium [cytosol] + H2O [cytosol] -> ADP [cytosol] + H+ [cytosol] + Phosphate [cytosol] + Calcium [extracellular space] | several | 3.6.3, 3.6.3.8 | WP_027124189.1 | -
Calcium transport inout via proton antiporter | Calcium [cytosol] + H+ [extracellular space] <-> H+ [cytosol] + Calcium [extracellular space] | several | - | - | -
Chloride transport via proton antiport (2:1) (periplasm) | H+ [cytosol] + 2 Chloride [extracellular space] <-> 2 Chloride [cytosol] + H+ [extracellular space] | several | - | - | -
COAt | CoA [extracellular space] <-> CoA [cytosol] | several | - | - | -
Cys Gly transport in via symport | Cys-Gly [extracellular space] + H+ [extracellular space] -> Cys-Gly [cytosol] + H+ [cytosol] | several | - | - | -
Dodecanoate transport via proton symport | Dodecanoate (n-C12:0) [periplasm] + H+ [periplasm] -> Dodecanoate (n-C12:0) [cytosol] + H+ [cytosol] | several | - | - | -
Iron (II) transport via ABC system | ATP [cytosol] + H2O [cytosol] + Fe2+ [extracellular space] -> ADP [cytosol] + Fe2+ [cytosol] + H+ [cytosol] + Phosphate [cytosol] | several | - | WP_027123749.1 | -
Folate transport via proton simport | H+ [extracellular space] + Folate [extracellular space] <-> H+ [cytosol] + Folate [cytosol] | several | - | - | -
D-fructose transport via PEP:Pyr PTS | Phosphoenolpyruvate [cytosol] + D-Fructose [extracellular space] -> D-Fructose 1-phosphate [cytosol] + Pyruvate [cytosol] | several | - | WP_052663073.1 or (WP_027123690.1 and WP_027123729.1 and WP_052663073.1) | -
Glucose 1 phosphate transport via phosphate antiport | 2 Phosphate [cytosol] + D-Glucose 1-phosphate [extracellular space] -> D-Glucose 1-phosphate [cytosol] + 2 Phosphate [extracellular space] | several | - | - | -
Galactitol transport via PEP:Pyr PTS | Phosphoenolpyruvate [cytosol] + Galactitol [extracellular space] -> Galactitol 1-phosphate [cytosol] + Pyruvate [cytosol] | several | - | - | -
D-glucose transport via PEP:Pyr PTS | Phosphoenolpyruvate [cytosol] + D-Glucose [extracellular space] -> D-Glucose 6-phosphate [cytosol] + Pyruvate [cytosol] | several | - | WP_027123690.1 and WP_027123729.1 and WP_027124004.1 | -
L-glutamine transport via ABC system | ATP [cytosol] + H2O [cytosol] + L-Glutamine [extracellular space] -> ADP [cytosol] + L-Glutamine [cytosol] + H+ [cytosol] + Phosphate [cytosol] | several | 3.6.3.21 | - | -
Glycine betaine transport via proton symport, reversible | Glycine betaine [extracellular space] + H+ [extracellular space] <-> Glycine betaine [cytosol] + H+ [cytosol] | several | - | - | -
Glycerol transport via uniport (facilitated diffusion) | Glycerol [extracellular space] -> Glycerol [cytosol] | several | - | WP_052663024.1 | -
Hexadecanoate transport via proton symport | H+ [periplasm] + Hexadecanoate (n-C16:0) [periplasm] -> H+ [cytosol] + Hexadecanoate (n-C16:0) [cytosol] | several | - | - | -
L isoleucine reversible transport via proton symport | H+ [extracellular space] + L-Isoleucine [extracellular space] <-> H+ [cytosol] + L-Isoleucine [cytosol] | several | - | - | -
L leucine reversible transport via proton symport | H+ [extracellular space] + L-Leucine [extracellular space] <-> H+ [cytosol] + L-Leucine [cytosol] | several | - | - | -
MAN1P transport inout via proton symport | H+ [extracellular space] + D-Mannose 1-phosphate [extracellular space] <-> H+ [cytosol] + D-Mannose 1-phosphate [cytosol] | several | - | - | -
MAN6P transport inout via proton symport | H+ [extracellular space] + D-Mannose 6-phosphate [extracellular space] <-> H+ [cytosol] + D-Mannose 6-phosphate [cytosol] | several | - | - | -
D-mannose transport via PEP:Pyr PTS | Phosphoenolpyruvate [cytosol] + D-Mannose [extracellular space] -> D-Mannose 6-phosphate [cytosol] + Pyruvate [cytosol] | several | - | WP_052663073.1 or (WP_027123690.1 and WP_027123729.1 and WP_052663073.1) | -
L methionine transport out via proton antiport | L-Methionine [cytosol] + H+ [extracellular space] -> H+ [cytosol] + L-Methionine [extracellular space] | several | - | - | -
Magnesium transport in/out via permease (no H+) | Magnesium [extracellular space] -> Magnesium [cytosol] | several | - | - | -
Manganese transport in via proton symport | H+ [extracellular space] + Mn2+ [extracellular space] -> H+ [cytosol] + Mn2+ [cytosol] | several | - | - | -
Active co2 transporter facilitator (periplasm) | 3 H+ [cytosol] + H2O [cytosol] + NADPH [cytosol] + CO2 [periplasm] + Plastoquinone [periplasm] -> Bicarbonate [cytosol] + NADP+ [cytosol] + 3 H+ [periplasm] + Plastoquinol [periplasm] | several | - | - | -
Nitrite transport in via proton symport, reversible | H+ [extracellular space] + Nitrite [extracellular space] <-> H+ [cytosol] + Nitrite [cytosol] | several | - | - | -
O-antigen unit (O5) translocase | H+ [periplasm] + Undecaprenyl diphosphate galactose-rhamnose-mannose-abequose-acetyl [cytosol] -> H+ [cytosol] + Undecaprenyl diphosphate galactose-rhamnose-mannose-abequose-acetyl [periplasm] | several | - | - | -
O-antigen unit (O5) translocase | Undecaprenyl diphosphate galactose-rhamnose-mannose-abequose-acetyl [periplasm] -> Undecaprenyl diphosphate galactose-rhamnose-mannose-abequose-acetyl [extracellular space] | several | - | - | -
Octadecanoate transport via proton symport | H+ [periplasm] + Octadecanoate (n-C18:0) [periplasm] -> H+ [cytosol] + Octadecanoate (n-C18:0) [cytosol] | several | - | - | -
Octadecenoate transport via proton symport | H+ [periplasm] + Octadecenoate (n-C18:1) [periplasm] -> H+ [cytosol] + Octadecenoate (n-C18:1) [cytosol] | several | - | - | -
Phosphate transport via ABC system | ATP [cytosol] + H2O [cytosol] + Phosphate [extracellular space] -> ADP [cytosol] + H+ [cytosol] + 2 Phosphate [cytosol] | several | 3.6.3.27 | WP_081794303.1 | -
Riboflavin transport in via proton symport | H+ [extracellular space] + Riboflavin [extracellular space] -> H+ [cytosol] + Riboflavin [cytosol] | several | - | - | -
SKMt2 | H+ [extracellular space] + Shikimate [extracellular space] <-> H+ [cytosol] + Shikimate [cytosol] | several | - | - | -
Thymine transport inout via proton symport | H+ [extracellular space] + Thymine [extracellular space] <-> H+ [cytosol] + Thymine [cytosol] | several | - | - | -
L threonine reversible transport via proton symport | H+ [extracellular space] + L-Threonine [extracellular space] <-> H+ [cytosol] + L-Threonine [cytosol] | several | - | - | -
Tetradecanoate transport via proton symport | H+ [periplasm] + Tetradecanoate (n-C14:0) [periplasm] -> H+ [cytosol] + Tetradecanoate (n-C14:0) [cytosol] | several | - | - | -
UMP transport in via proton symport | H+ [extracellular space] + UMP [extracellular space] <-> H+ [cytosol] + UMP [cytosol] | several | - | - | -
L valine reversible transport via proton symport | H+ [extracellular space] + L-Valine [extracellular space] <-> H+ [cytosol] + L-Valine [cytosol] | several | - | - | -
Zinc transport via ABC system | ATP [cytosol] + H2O [cytosol] + Zinc [extracellular space] -> ADP [cytosol] + H+ [cytosol] + Phosphate [cytosol] + Zinc [cytosol] | several | 3.6.3.5 | - | -
Cobalt transport via ABC system | ATP [cytosol] + H2O [cytosol] + Co2+ [extracellular space] -> ADP [cytosol] + Co2+ [cytosol] + H+ [cytosol] + Phosphate [cytosol] | several | - | WP_027123960.1 and WP_027123961.1 and WP_027123962.1 | -
Cobalt (Co+2) transport via diffusion (extracellular to cytoplasm) | Co2+ [cytosol] <-> Co2+ [extracellular space] | several | - | - | -
Copper transport via ABC system | ATP [cytosol] + H2O [cytosol] + Cu2+ [extracellular space] -> ADP [cytosol] + Cu2+ [cytosol] + H+ [cytosol] + Phosphate [cytosol] | several | 3.6.3.4 | - | -
Copper export via ATPase | ATP [cytosol] + Cu2+ [cytosol] + H2O [cytosol] -> ADP [cytosol] + H+ [cytosol] + Phosphate [cytosol] + Cu2+ [extracellular space] | several | 3.6.3.4 | WP_027123955.1 or WP_027123956.1 | -